Organism: Morganella morganii subsp. morganii KT
Category: Metabolic
Propagated by homology from PW002069

Summary
The salvage of adenine begins with adenine being transporter into the cytosol through a adeP hydrogen symporter. Once in the cytosol adenine is degraded by reacting with a ribose-1-phosphate through an adenosine phosphorylase resulting in the release of a phosphate and adenosine. Adenosine is then deaminated by reacting with water, a hydrogen ion and an adenosine deaminase resulting in the release of an ammonium and a inosine . Inosine then reacts with a phosphate through a inosine phosphorylase resulting in the release of a ribose 1-phosphate and a hypoxanthine. Hypoxanthine reacts with a PRPP through a hypoxanthine phosphoribosyltransferase resulting in the release of a pyrophosphate and a IMP molecule.

Reactions among these elements
1. Adenosine + Water + Hydrogen Ion => Ammonium + Inosine; catalysed by adenosine deaminase
2. Hypoxanthine + Phosphoribosyl pyrophosphate => Inosinic acid + Pyrophosphate; catalysed by xanthine-guanine phosphoribosyltransferase

Proteins
Adenosine deaminase; Purine nucleoside phosphorylase deoD-type

Genes in the diagram
MU9_749, add, deoD, gpt

Compounds and other labels in the diagram
Adenine; Adenosine; Ammonium; Hydrogen Ion; Hypoxanthine; Inosine; Inosinic acid; Phosphate; Phosphoribosyl pyrophosphate; Pyrophosphate; Ribose 1-phosphate; Water

Pathway: Adenine and Adenosine Salvage I (PW686202)